One subsystem of KBase model GCF_000007305.1, a genome-scale metabolic model of Pyrococcus furiosus DSM 3638: 42 reactions and 16 genes.
The model file names no subsystems; reactions are grouped by the subsystem or pathway that their identifiers have in BiGG, VMH, KEGG or MetaCyc, so a group may be only a fragment of its pathway.

- H2O [cytosol] + ATP [cytosol] + Pb [cytosol] → ADP [cytosol] + Phosphate [cytosol] + H+ [cytosol] + Pb [extracellular space]. Lead (Pb+2) ABC transporter, encoded by PF_RS03740.
- H2O [cytosol] + ATP [cytosol] + L-alanylglycine [extracellular space] → ADP [cytosol] + Phosphate [cytosol] + H+ [cytosol] + L-alanylglycine [cytosol]. oligopeptide-transporting ATPase (EC 3.6.3.23, 3.A.1.5.-), encoded by PF_RS07065.
- H2O [cytosol] + ATP [cytosol] + ala-L-Thr-L [extracellular space] → ADP [cytosol] + Phosphate [cytosol] + H+ [cytosol] + ala-L-Thr-L [cytosol]. Dipeptide transport via ABC system (ala-thr) (EC 3.A.1.5.-), encoded by PF_RS07065.
- PPi [cytosol] + H+ [cytosol] → PPi [extracellular space] + H+ [extracellular space]. phosphate ABC transporter permease protein, encoded by PF_RS05130 and PF_RS05915.
- H2O [cytosol] + ATP [cytosol] + ala-L-glu-L [extracellular space] → ADP [cytosol] + Phosphate [cytosol] + H+ [cytosol] + ala-L-glu-L [cytosol]. Dipeptide transport via ABC system (ala-glu) (EC 3.A.1.5.-), encoded by PF_RS07065.
- H2O [cytosol] + ATP [cytosol] + Cys-Gly [extracellular space] → ADP [cytosol] + Phosphate [cytosol] + H+ [cytosol] + Cys-Gly [cytosol]. oligopeptide-transporting ATPase (EC 3.6.3.23, 3.A.1.5.-), encoded by PF_RS07065.
- H2O [cytosol] + ATP [cytosol] + Gly-Met [extracellular space] → ADP [cytosol] + Phosphate [cytosol] + H+ [cytosol] + Gly-Met [cytosol]. oligopeptide-transporting ATPase (EC 3.6.3.23, 3.A.1.5.-), encoded by PF_RS07065.
- H2O [cytosol] + ATP [cytosol] + ala-L-asp-L [extracellular space] → ADP [cytosol] + Phosphate [cytosol] + H+ [cytosol] + ala-L-asp-L [cytosol]. oligopeptide-transporting ATPase (EC 3.6.3.23, 3.A.1.5.-), encoded by PF_RS07065.
- H2O [cytosol] + ATP [cytosol] + Gly-Phe [extracellular space] → ADP [cytosol] + Phosphate [cytosol] + H+ [cytosol] + Gly-Phe [cytosol]. Gly-Phe ABC transporters (EC 3.A.1.5.-), encoded by PF_RS07065.
- H2O [cytosol] + ATP [cytosol] + Gly-Cys [extracellular space] → ADP [cytosol] + Phosphate [cytosol] + H+ [cytosol] + Gly-Cys [cytosol]. Gly-Cys ABC transporters (EC 3.A.1.5.-), encoded by PF_RS07065.
- H2O [cytosol] + ATP [cytosol] + Gly-Gln [extracellular space] → ADP [cytosol] + Phosphate [cytosol] + H+ [cytosol] + Gly-Gln [cytosol]. oligopeptide-transporting ATPase (EC 3.6.3.23, 3.A.1.5.-), encoded by PF_RS07065.
- H2O [cytosol] + ATP [cytosol] + Vitamin B12r [extracellular space] → ADP [cytosol] + Phosphate [cytosol] + H+ [cytosol] + Vitamin B12r [cytosol]. ATP phosphohydrolase (vitamin B12-importing) (EC 3.6.3.33), encoded by PF_RS02580.
- H2O [cytosol] + ATP [cytosol] + Thyminose [extracellular space] → ADP [cytosol] + Phosphate [cytosol] + H+ [cytosol] + Thyminose [cytosol]. monosaccharide-transporting ATPase (EC 3.6.3.17), encoded by PF_RS08565 and PF_RS08570 and PF_RS08575.
- Phosphate [cytosol] + H+ [cytosol] → Phosphate [extracellular space] + H+ [extracellular space]. Inorganic phosphate transporter (EC 2.A.20.-.-), encoded by PF_RS05130 and PF_RS05915.
- Zn2+ [cytosol] + H+ [extracellular space] + K+ [extracellular space] ⇌ Zn2+ [extracellular space] + H+ [cytosol] + K+ [cytosol]. ZN2t4, encoded by PF_RS02865.
- H2O [cytosol] + ATP [cytosol] + Gly-Tyr [extracellular space] → ADP [cytosol] + Phosphate [cytosol] + H+ [cytosol] + Gly-Tyr [cytosol]. Gly-Try ABC transporters (EC 3.A.1.5.-), encoded by PF_RS07065.
- H+ [cytosol] + Na+ [extracellular space] ⇌ H+ [extracellular space] + Na+ [cytosol]. Proton sodium antiport, encoded by (PF_RS05840 and PF_RS01390 and PF_RS01355) or (PF_RS05840 and PF_RS01390 and PF_RS01355).
- Co2+ [cytosol] ⇌ Co2+ [extracellular space]. cobalt transport in/out via permease (no H+), encoded by corA.
- H2O [cytosol] + ATP [cytosol] + Ala-Leu [extracellular space] → ADP [cytosol] + Phosphate [cytosol] + H+ [cytosol] + Ala-Leu [cytosol]. oligopeptide-transporting ATPase (EC 3.6.3.23, 3.A.1.5.-), encoded by PF_RS07065.
- H+ [extracellular space] + K+ [extracellular space] + Cd2+ [cytosol] ⇌ H+ [cytosol] + K+ [cytosol] + Cd2+ [extracellular space]. cadminum transport out via antiport, encoded by PF_RS02865.
- H2O [cytosol] + ATP [cytosol] + gly-asp-L [extracellular space] → ADP [cytosol] + Phosphate [cytosol] + H+ [cytosol] + gly-asp-L [cytosol]. oligopeptide-transporting ATPase (EC 3.6.3.23), encoded by PF_RS07065.
- H+ [extracellular space] + HYXN [extracellular space] ⇌ H+ [cytosol] + HYXN [cytosol]. Hypoxanthine ion-coupled transport, encoded by PF_RS04275.
- H2O [cytosol] + ATP [cytosol] + gly-pro-L [extracellular space] → ADP [cytosol] + Phosphate [cytosol] + H+ [cytosol] + gly-pro-L [cytosol]. Dipeptide transport via ABC system (gly-pro-L) (EC 3.A.1.5.-), encoded by PF_RS07065.
- H2O [cytosol] + ATP [cytosol] + D-Ribose [cytosol] → ADP [cytosol] + Phosphate [cytosol] + H+ [cytosol] + D-Ribose [extracellular space]. D-ribose transport out via ABC system (EC 3.A.1.2.-), encoded by PF_RS08565 and PF_RS08570 and PF_RS08575.
- H2O [cytosol] + ATP [cytosol] + Gly-Leu [extracellular space] → ADP [cytosol] + Phosphate [cytosol] + H+ [cytosol] + Gly-Leu [cytosol]. Gly-Leu ABC transporters (EC 3.A.1.5.-), encoded by PF_RS07065.
- H2O [cytosol] + ATP [cytosol] + BIOT [extracellular space] → ADP [cytosol] + Phosphate [cytosol] + H+ [cytosol] + BIOT [cytosol]. Biotin ABC transporter, encoded by PF_RS08470.
- O2 [extracellular space] ⇌ O2 [cytosol]. O2 transport via diffusion, no gene assigned.
- H2O [cytosol] + ATP [cytosol] + Vitamin B12 [extracellular space] → ADP [cytosol] + Phosphate [cytosol] + H+ [cytosol] + Vitamin B12 [cytosol]. Vitamin ABC transport, encoded by PF_RS02580.
- H2O [cytosol] + ATP [cytosol] + gly-glu-L [extracellular space] → ADP [cytosol] + Phosphate [cytosol] + H+ [cytosol] + gly-glu-L [cytosol]. Dipeptide transport via ABC system (gly-glu), encoded by PF_RS07065.
- H2O [cytosol] + ATP [cytosol] + Ala-Gln [extracellular space] → ADP [cytosol] + Phosphate [cytosol] + H+ [cytosol] + Ala-Gln [cytosol]. oligopeptide-transporting ATPase (EC 3.6.3.23, 3.A.1.5.-), encoded by PF_RS07065.
- H+ [extracellular space] + Uracil [extracellular space] ⇌ H+ [cytosol] + Uracil [cytosol]. Uracil permease (EC 2.A.40.-.-), encoded by PF_RS06200.
- H2O [cytosol] + ATP [cytosol] + met-L-ala-L [extracellular space] → ADP [cytosol] + Phosphate [cytosol] + H+ [cytosol] + met-L-ala-L [cytosol]. Dipeptide transport via ABC system (met-ala) (EC 3.A.1.5.-), encoded by PF_RS07065.
- H2O [cytosol] + ATP [cytosol] + gly-asn-L [extracellular space] → ADP [cytosol] + Phosphate [cytosol] + H+ [cytosol] + gly-asn-L [cytosol]. Dipeptide transport via ABC system (gly-asn) (EC 3.A.1.5.-), encoded by PF_RS07065.
- H2O [cytosol] + ATP [cytosol] + Ala-His [extracellular space] → ADP [cytosol] + Phosphate [cytosol] + H+ [cytosol] + Ala-His [cytosol]. oligopeptide-transporting ATPase (EC 3.6.3.23, 3.A.1.5.-), encoded by PF_RS07065.
- CO2 [extracellular space] ⇌ CO2 [cytosol]. CO2 transporter via diffusion, no gene assigned.
- NH3 [extracellular space] → NH3 [cytosol]. Ammonia transport via diffusion, no gene assigned.
- Cl- [extracellular space] → Cl- [cytosol]. chlorideion transport out via diffusion, no gene assigned.
- Sulfate [extracellular space] + H+ [extracellular space] → Sulfate [cytosol] + H+ [cytosol]. sulfate transport in via proton symport (EC 2.A.53.-.-), no gene assigned.
- H2O [cytosol] + ATP [cytosol] + Cu2+ [extracellular space] → ADP [cytosol] + Phosphate [cytosol] + Cu2+ [cytosol] + H+ [cytosol]. Copper transport via ABC system, encoded by PF_RS03740.
- H2O [cytosol] + ATP [cytosol] + Cu2+ [cytosol] → ADP [cytosol] + Phosphate [cytosol] + Cu2+ [extracellular space] + H+ [cytosol]. Copper-transporting ATPase (EC 3.6.3.-, 3.6.3.4, 3.A.3.-.-), encoded by PF_RS03740.
- H2O [cytosol] + ATP [cytosol] + Mg [extracellular space] → ADP [cytosol] + Phosphate [cytosol] + H+ [cytosol] + Mg [cytosol]. Mg2+-importing ATPase (EC 3.6.3.2, 7.2.2.m), no gene assigned.
- Mg [cytosol] ⇌ Mg [extracellular space]. magnesium transport in/out via permease (no H+) (EC 1.A.35.-.-), encoded by corA.

Subsystem: Transport